# Vancomycin resistance - Actinokineospora sp. UTMC 2448
KEGG pathway actu01502
Organism: Actinokineospora sp. UTMC 2448 (Prokaryotes > Bacteria > Actinomycetota > Actinokineospora)
Genes are placed on KEGG's reference pathway by orthology. The organism may not use every step.
Class: Human Diseases > Drug resistance: antimicrobial

Vancomycin (VCM) is a glycopeptide antibiotic agent that inhibits the synthesis of peptidolgycan in the production of bacterial cell walls. It is active in most Gram-positive bacteria and acts by binding to the D-Ala-D-Ala C-terminus of pentapeptide, thus blocking the addition of subunits to the peptidoglycan backbone. The resistance to VCM was first described among enterococci in the late 1980s in Europe. Subsequently, vancomycin-resistant enteococci (VRE) have been observed in many countries. The genes encoding resistance are carried on plasmids that can tranfer themselves from cell to cell and on tranponsons that can jump from plamids to the chromosome. Up to now, at least six resistance operon types are characterized, namely VanA, VanB, VanC, VanD, VanE and VanG. The VanA and VanB operons are detected on plasmids or in the chromosome, whereas the rest are found in the chromosome. In addition, Streptomyces, which is non-pathogenic, non-glycopeptide-producing actinomycete, also shows high-level resistance to VCM. In Streptomyces, novel genes (vanK and vanJ) are characterized with no counterparts found in the resistance clusters of pathogenic bacteria. The expression of vancomycin resistance pathway is induced by the VanS-VanR two component system, and D-Ala-D-Lac or D-Ala-D-Ser dipsipeptides are formed in place of D-Ala-D-Ala dipeptide. Thus, VCM cannot bind to pentadepsipeptide[D-Lac] or pentadepsipeptide[D-Ser]. The D-Ala-D-Lac variation shows high levels of resistance to VCM, especially in VanA type, wheras the D-Ala-D-Ser variation shows low levels of resistance. The modified pepidoglycan can interact with cross-linking enzymes (PBPs), thus cell wall is successfully formed.

[Interactions and regulation (reference wiring, genes placed by orthology)]
* Key: -> activation, -| inhibition, => induced expression, =| repressed expression, --- binding, -+- dissociation, ..> indirect effect, -/- lost interaction, ... state change.
* Vancomycin is linked to baeS_1 (relation type not given)
* baeS_1 -> tcrA_2 (phosphorylation)
* tcrA_2 => vanX; vanH; vanB; vanYB_2

[Genes]
* baeS_1 (Actkin_02320): Signal transduction histidine-protein kinase BaeS [K18351; EC 2.7.13.3]
* tcrA_2 (Actkin_02319): Transcriptional regulatory protein TcrA [K18352]
* vanX (Actkin_02322): D-alanyl-D-alanine dipeptidase [K08641; EC 3.4.13.22]
* ddl_1 (Actkin_04945): D-alanine--D-alanine ligase [K01921; EC 6.3.2.4]
* ddl_2 (Actkin_06482): D-alanine--D-alanine ligase [K01921; EC 6.3.2.4]
* alr (Actkin_05877): Alanine racemase [K01775; EC 5.1.1.1]
* vanH (Actkin_02324): D-specific alpha-keto acid dehydrogenase [K18347; EC 1.1.1.-]
* vanB (Actkin_02323): Vancomycin B-type resistance protein VanB [K15739; EC 6.1.2.1]
* murF (Actkin_04703): UDP-N-acetylmuramoyl-tripeptide--D-alanyl-D-alanine ligase [K01929; EC 6.3.2.10]
* mraY (Actkin_04702): Phospho-N-acetylmuramoyl-pentapeptide-transferase [K01000; EC 2.7.8.13]
* murG_1 (Actkin_02321): UDP-N-acetylglucosamine--N-acetylmuramyl-(pentapeptide) pyrophosphoryl-undecaprenol N-acetylglucosamine transferase [K02563; EC 2.4.1.227]
* murG_2 (Actkin_04699): UDP-N-acetylglucosamine--N-acetylmuramyl-(pentapeptide) pyrophosphoryl-undecaprenol N-acetylglucosamine transferase [K02563; EC 2.4.1.227]
* vanYB_2 (Actkin_02318): D-alanyl-D-alanine carboxypeptidase [K07260; EC 3.4.17.14]
